Organism: Brassica oleracea
Source: MapMan bin assignment (PLAZA 5.0)

Genes assigned to this bin (3):
- BolC8t51865H
- BolC2t07140H
- BolC9t58552H

MapMan bin: Protein modification > lipidation > glycophosphatidylinositol (GPI) anchor addition > GPI pre-assembly > mannosyltransferase-I complex > alpha-1,4-mannosyltransferase component PIG-M
Identifier: 18.3.4.1.3.1
Parent bin: Protein modification > lipidation > glycophosphatidylinositol (GPI) anchor addition > GPI pre-assembly > mannosyltransferase-I complex
